Organism: Chenopodium quinoa
Source: MapMan bin assignment (PLAZA 5.0)

Heavy metal cation-transporting (21):
AUR62003940, AUR62003941, AUR62007721, AUR62010134, AUR62010592, AUR62010593, AUR62017238, AUR62019275, AUR62019277, AUR62021341, AUR62038256, LOC110692298, LOC110697705, LOC110702451, LOC110702453, LOC110703727, LOC110705370, LOC110710131, LOC110725725, LOC110736196, LOC110740135

MapMan bin: Solute transport > primary active transport > P-type ATPase superfamily > P1 family
Identifier: 24.1.2.1
Parent bin: Solute transport > primary active transport > P-type ATPase superfamily
Child terms with annotated genes: Solute transport > primary active transport > P-type ATPase superfamily > P1 family > P1B-type heavy metal cation-transporting ATPase (HMA) (21)
